AGORA2 Pseudomonas aeruginosa F22031: Fatty acid oxidation
Organism: Pseudomonas aeruginosa F22031
9 reactions and 20 genes.
Reactions are grouped by the subsystem they have in other AGORA2 strains.

1. acetyl-CoA C-acyltransferase (butanoyl-CoA) (r), EC 2.3.1.16
   Acetyl-CoA + Butanoyl-CoA ⇌ 3-Oxohexanoyl-CoA + CoA  (cytoplasm)
   Genes: Pseudomonas_aeruginosa_F22031__.RAST.CDS.4469 or Pseudomonas_aeruginosa_F22031__.RAST.CDS.3454 or Pseudomonas_aeruginosa_F22031__.RAST.CDS.1546 or Pseudomonas_aeruginosa_F22031__.RAST.CDS.5047 or Pseudomonas_aeruginosa_F22031__.RAST.CDS.4011 or Pseudomonas_aeruginosa_F22031__.RAST.CDS.5683 or Pseudomonas_aeruginosa_F22031__.RAST.CDS.4547 or Pseudomonas_aeruginosa_F22031__.RAST.CDS.5929 or Pseudomonas_aeruginosa_F22031__.RAST.CDS.5929 or Pseudomonas_aeruginosa_F22031__.RAST.CDS.4547 or Pseudomonas_aeruginosa_F22031__.RAST.CDS.530 or Pseudomonas_aeruginosa_F22031__.RAST.CDS.4011 or Pseudomonas_aeruginosa_F22031__.RAST.CDS.1546 or Pseudomonas_aeruginosa_F22031__.RAST.CDS.5047 or Pseudomonas_aeruginosa_F22031__.RAST.CDS.3454 or Pseudomonas_aeruginosa_F22031__.RAST.CDS.3870 or Pseudomonas_aeruginosa_F22031__.RAST.CDS.4469

2. acetyl-CoA C-acyltransferase (hexanoyl-CoA) (r), EC 2.3.1.16
   Acetyl-CoA + Hexanoyl-CoA (n-C6:0CoA) ⇌ 3-Oxooctanoyl-CoA + CoA  (cytoplasm)
   Genes: Pseudomonas_aeruginosa_F22031__.RAST.CDS.5683 or Pseudomonas_aeruginosa_F22031__.RAST.CDS.4547 or Pseudomonas_aeruginosa_F22031__.RAST.CDS.5929 or Pseudomonas_aeruginosa_F22031__.RAST.CDS.4469 or Pseudomonas_aeruginosa_F22031__.RAST.CDS.3454 or Pseudomonas_aeruginosa_F22031__.RAST.CDS.1546 or Pseudomonas_aeruginosa_F22031__.RAST.CDS.5047 or Pseudomonas_aeruginosa_F22031__.RAST.CDS.4011

3. acetyl-CoA C-acyltransferase (octanoyl-CoA) (r), EC 2.3.1.16
   Acetyl-CoA + Octanoyl-CoA (n-C8:0CoA) ⇌ 3-Oxodecanoyl-CoA + CoA  (cytoplasm)
   Genes: Pseudomonas_aeruginosa_F22031__.RAST.CDS.5683 or Pseudomonas_aeruginosa_F22031__.RAST.CDS.4547 or Pseudomonas_aeruginosa_F22031__.RAST.CDS.5929 or Pseudomonas_aeruginosa_F22031__.RAST.CDS.4469 or Pseudomonas_aeruginosa_F22031__.RAST.CDS.3454 or Pseudomonas_aeruginosa_F22031__.RAST.CDS.5047 or Pseudomonas_aeruginosa_F22031__.RAST.CDS.1546 or Pseudomonas_aeruginosa_F22031__.RAST.CDS.4011

4. acetyl-CoA C-acyltransferase (decanoyl-CoA) (r), EC 2.3.1.16
   Acetyl-CoA + Decanoyl-CoA (n-C10:0CoA) ⇌ 3-Oxododecanoyl-CoA + CoA  (cytoplasm)
   Genes: Pseudomonas_aeruginosa_F22031__.RAST.CDS.5929 or Pseudomonas_aeruginosa_F22031__.RAST.CDS.4547 or Pseudomonas_aeruginosa_F22031__.RAST.CDS.5683 or Pseudomonas_aeruginosa_F22031__.RAST.CDS.5047 or Pseudomonas_aeruginosa_F22031__.RAST.CDS.1546 or Pseudomonas_aeruginosa_F22031__.RAST.CDS.4011 or Pseudomonas_aeruginosa_F22031__.RAST.CDS.4469 or Pseudomonas_aeruginosa_F22031__.RAST.CDS.3454

5. acetyl-CoA C-acyltransferase (dodecanoyl-CoA) (r), EC 2.3.1.16
   Acetyl-CoA + Dodecanoyl-CoA (n-C12:0CoA) ⇌ 3-Oxotetradecanoyl-CoA + CoA  (cytoplasm)
   Genes: Pseudomonas_aeruginosa_F22031__.RAST.CDS.3454 or Pseudomonas_aeruginosa_F22031__.RAST.CDS.4469 or Pseudomonas_aeruginosa_F22031__.RAST.CDS.4011 or Pseudomonas_aeruginosa_F22031__.RAST.CDS.5047 or Pseudomonas_aeruginosa_F22031__.RAST.CDS.1546 or Pseudomonas_aeruginosa_F22031__.RAST.CDS.4547 or Pseudomonas_aeruginosa_F22031__.RAST.CDS.5683 or Pseudomonas_aeruginosa_F22031__.RAST.CDS.5929

6. acetyl-CoA C-acyltransferase (tetradecanoyl-CoA) (r), EC 2.3.1.16
   Acetyl-CoA + Tetradecanoyl-CoA (n-C14:0CoA) ⇌ 3-oxopalmitoyl-CoA(4-) + CoA  (cytoplasm)
   Genes: Pseudomonas_aeruginosa_F22031__.RAST.CDS.1546 or Pseudomonas_aeruginosa_F22031__.RAST.CDS.5047 or Pseudomonas_aeruginosa_F22031__.RAST.CDS.4011 or Pseudomonas_aeruginosa_F22031__.RAST.CDS.4469 or Pseudomonas_aeruginosa_F22031__.RAST.CDS.3454 or Pseudomonas_aeruginosa_F22031__.RAST.CDS.5929 or Pseudomonas_aeruginosa_F22031__.RAST.CDS.5683 or Pseudomonas_aeruginosa_F22031__.RAST.CDS.4547

7. Acetyl Coenzyme A Carboxylase, EC 6.4.1.2
   Acetyl-CoA + ATP + Bicarbonate → ADP + H+ + Malonyl-CoA + phosphate  (cytoplasm)
   Genes: Pseudomonas_aeruginosa_F22031__.RAST.CDS.5496 or Pseudomonas_aeruginosa_F22031__.RAST.CDS.2908 or Pseudomonas_aeruginosa_F22031__.RAST.CDS.2907

8. Malonyl Coenzyme A-Acp Transacylase, EC 2.3.1.85
   acyl carrier protein + Malonyl-CoA ⇌ CoA + Malonyl-[acyl-carrier protein]  (cytoplasm)
   Genes: Pseudomonas_aeruginosa_F22031__.RAST.CDS.4515 or Pseudomonas_aeruginosa_F22031__.RAST.CDS.2611

9. Acetyl Coenzyme A Acp Transacylase, EC 2.3.1.38
   acyl carrier protein + Acetyl-CoA ⇌ Acetyl-ACP + CoA  (cytoplasm)
   Genes: (Pseudomonas_aeruginosa_F22031__.RAST.CDS.4138 or Pseudomonas_aeruginosa_F22031__.RAST.CDS.4190 or Pseudomonas_aeruginosa_F22031__.RAST.CDS.450) and (Pseudomonas_aeruginosa_F22031__.RAST.CDS.1962 or Pseudomonas_aeruginosa_F22031__.RAST.CDS.4519)